(R)-pantothenate biosynthesis in Pedobacter steynii

Class: Cofactor biosynthesis. Proteins placed by automatic annotation (unreviewed entries).

Sub-pathway: (R)-pantoate from 3-methyl-2-oxobutanoate
Step 1 of 2: 3-methyl-2-oxobutanoate hydroxymethyltransferase (EC 2.1.2.11). Genes: panB (BFS30_13135, A0A1D7QH93), panB (SAMN05421820_112238, A0A1H0HRZ8)
  (6R)-5,10-methylene-5,6,7,8-tetrahydrofolate + 3-methyl-2-oxobutanoate + H2O = 2-dehydropantoate + (6S)-5,6,7,8-tetrahydrofolate [RHEA:11824]
Step 2 of 2: 2-dehydropantoate 2-reductase (EC 1.1.1.169). Genes: BFS30_00815 (A0A1D7QAW8), SAMN05421820_10377 (A0A1G9R0Z3)
  (R)-pantoate + NADP(+) = 2-dehydropantoate + NADPH + H(+) [RHEA:16233]

Sub-pathway: beta-alanine from L-aspartate
Step 1 of 1: aspartate 1-decarboxylase (EC 4.1.1.11). Genes: panD (BFS30_10610, A0A1D7QFV2), panD (SAMN05421820_12131, A0A1H0M9Q8)
  L-aspartate + H(+) = beta-alanine + CO2 [RHEA:19497]

Sub-pathway: (R)-pantothenate from (R)-pantoate and beta-alanine
Step 1 of 1: pantoate--beta-alanine ligase (AMP-forming) (EC 6.3.2.1). Genes: panC (BFS30_10605, A0A1D7QG02), panC (SAMN05421820_12130, A0A1H0M9G3)
  (R)-pantoate + beta-alanine + ATP = (R)-pantothenate + AMP + diphosphate + H(+) [RHEA:10912]
